Organism: Coffea canephora
Source: MapMan bin assignment (PLAZA 5.0)

3-ketoacyl-CoA reductase (2):
Cc07_g00250, Cc11_g16260

3-hydroxyacyl-CoA dehydratase (1):
Cc07_g14130

Enoyl-CoA reductase (1):
Cc02_g07900

Condensing enzyme activities (23):
Cc00_g14010, Cc00_g14020, Cc01_g12150, Cc02_g03710, Cc02_g17480, Cc02_g22410, Cc02_g22540, Cc02_g39890, Cc03_g04540, Cc03_g04550, Cc03_g04560, Cc03_g04570, Cc06_g09070, Cc06_g23620, Cc07_g05150, Cc07_g08840, Cc08_g07790, Cc09_g07830, Cc10_g02780, Cc10_g15380, Cc11_g01680, Cc11_g10180, Cc11_g10190

MapMan bin: Lipid metabolism > fatty acid biosynthesis > endoplasmic reticulum-localized fatty acid elongase (FAE) system > fatty acid elongation complex
Identifier: 5.1.6.1
Parent bin: Lipid metabolism > fatty acid biosynthesis > endoplasmic reticulum-localized fatty acid elongase (FAE) system
Child terms with annotated genes: Lipid metabolism > fatty acid biosynthesis > endoplasmic reticulum-localized fatty acid elongase (FAE) system > fatty acid elongation complex > 3-ketoacyl-CoA reductase (KCR) (2); Lipid metabolism > fatty acid biosynthesis > endoplasmic reticulum-localized fatty acid elongase (FAE) system > fatty acid elongation complex > 3-hydroxyacyl-CoA dehydratase (HCD) (1); Lipid metabolism > fatty acid biosynthesis > endoplasmic reticulum-localized fatty acid elongase (FAE) system > fatty acid elongation complex > enoyl-CoA reductase (ECR) (1); Lipid metabolism > fatty acid biosynthesis > endoplasmic reticulum-localized fatty acid elongase (FAE) system > fatty acid elongation complex > condensing enzyme activities (23)
